A KEGG organism pathway
Organism: Yokenella regensburgei (Prokaryotes > Bacteria > Enterobacteria > Yokenella)
The steps and any description are KEGG's general ones. This genome's genes are matched to them by orthology.

## Reaction sequence 1 (genes listed for only part of it)
Step 1: Palmitoyl-CoA => trans-Hexadec-2-enoyl-CoA. Palmitoyl-CoA + FAD <=> trans-Hexadec-2-enoyl-CoA + FADH2 (R01279, EC 1.3.99.-). Catalysed by acyl-CoA dehydrogenase: HEC60_22260.
Step 2: trans-Hexadec-2-enoyl-CoA <=> (S)-3-Hydroxyhexadecanoyl-CoA. (S)-3-Hydroxyhexadecanoyl-CoA <=> trans-Hexadec-2-enoyl-CoA + H2O (R04738, EC 4.2.1.17). Catalysed by enoyl-CoA hydratase: HEC60_05165; 3-hydroxyacyl-CoA dehydrogenase / enoyl-CoA hydratase / 3-hydroxybutyryl-CoA epimerase: fadJ (HEC60_11105); 3-hydroxyacyl-CoA dehydrogenase / enoyl-CoA hydratase / 3-hydroxybutyryl-CoA epimerase / enoyl-CoA isomerase: fadB (HEC60_18955).
Step 3: (S)-3-Hydroxyhexadecanoyl-CoA <=> 3-Oxopalmitoyl-CoA. (S)-3-Hydroxyhexadecanoyl-CoA + NAD+ <=> 3-Oxopalmitoyl-CoA + NADH + H+ (R04737, EC 1.1.1.35). Catalysed by 3-hydroxyacyl-CoA dehydrogenase / enoyl-CoA hydratase / 3-hydroxybutyryl-CoA epimerase: fadJ; 3-hydroxyacyl-CoA dehydrogenase / enoyl-CoA hydratase / 3-hydroxybutyryl-CoA epimerase / enoyl-CoA isomerase: fadB.
Step 4: 3-Oxopalmitoyl-CoA <=> Tetradecanoyl-CoA + Acetyl-CoA. Tetradecanoyl-CoA + Acetyl-CoA <=> CoA + 3-Oxopalmitoyl-CoA (R03991, EC 2.3.1.16). Catalysed by acetyl-CoA acyltransferase: fadI (HEC60_11110), fadA (HEC60_18950).
Step 5: Tetradecanoyl-CoA => trans-Tetradec-2-enoyl-CoA. Tetradecanoyl-CoA + FAD <=> trans-Tetradec-2-enoyl-CoA + FADH2 (R03990, EC 1.3.99.-). Catalysed by acyl-CoA dehydrogenase: HEC60_22260.
Step 6: trans-Tetradec-2-enoyl-CoA <=> (S)-3-Hydroxytetradecanoyl-CoA. (S)-3-Hydroxytetradecanoyl-CoA <=> trans-Tetradec-2-enoyl-CoA + H2O (R04740, EC 4.2.1.17). Catalysed by enoyl-CoA hydratase: HEC60_05165; 3-hydroxyacyl-CoA dehydrogenase / enoyl-CoA hydratase / 3-hydroxybutyryl-CoA epimerase: fadJ; 3-hydroxyacyl-CoA dehydrogenase / enoyl-CoA hydratase / 3-hydroxybutyryl-CoA epimerase / enoyl-CoA isomerase: fadB.
Step 7: (S)-3-Hydroxytetradecanoyl-CoA <=> 3-Oxotetradecanoyl-CoA. (S)-3-Hydroxytetradecanoyl-CoA + NAD+ <=> 3-Oxotetradecanoyl-CoA + NADH (R04739, EC 1.1.1.35). Catalysed by 3-hydroxyacyl-CoA dehydrogenase / enoyl-CoA hydratase / 3-hydroxybutyryl-CoA epimerase: fadJ; 3-hydroxyacyl-CoA dehydrogenase / enoyl-CoA hydratase / 3-hydroxybutyryl-CoA epimerase / enoyl-CoA isomerase: fadB.
Step 8: 3-Oxotetradecanoyl-CoA <=> Lauroyl-CoA + Acetyl-CoA. Lauroyl-CoA + Acetyl-CoA <=> CoA + 3-Oxotetradecanoyl-CoA (R03858, EC 2.3.1.16). Catalysed by acetyl-CoA acyltransferase: fadI, fadA.
Step 9: Lauroyl-CoA => 2-trans-Dodecenoyl-CoA. Lauroyl-CoA + FAD <=> 2-trans-Dodecenoyl-CoA + FADH2 (R03857, EC 1.3.99.-). Catalysed by acyl-CoA dehydrogenase: HEC60_22260.
Step 10: 2-trans-Dodecenoyl-CoA <=> (S)-3-Hydroxydodecanoyl-CoA. (S)-3-Hydroxydodecanoyl-CoA <=> 2-trans-Dodecenoyl-CoA + H2O (R04170, EC 4.2.1.17). Catalysed by enoyl-CoA hydratase: HEC60_05165; 3-hydroxyacyl-CoA dehydrogenase / enoyl-CoA hydratase / 3-hydroxybutyryl-CoA epimerase: fadJ; 3-hydroxyacyl-CoA dehydrogenase / enoyl-CoA hydratase / 3-hydroxybutyryl-CoA epimerase / enoyl-CoA isomerase: fadB.
Step 11: (S)-3-Hydroxydodecanoyl-CoA <=> 3-Oxododecanoyl-CoA. (S)-3-Hydroxydodecanoyl-CoA + NAD+ <=> 3-Oxododecanoyl-CoA + NADH + H+ (R04741, EC 1.1.1.35). Catalysed by 3-hydroxyacyl-CoA dehydrogenase / enoyl-CoA hydratase / 3-hydroxybutyryl-CoA epimerase: fadJ; 3-hydroxyacyl-CoA dehydrogenase / enoyl-CoA hydratase / 3-hydroxybutyryl-CoA epimerase / enoyl-CoA isomerase: fadB.
Step 12: 3-Oxododecanoyl-CoA <=> Decanoyl-CoA + Acetyl-CoA. Decanoyl-CoA + Acetyl-CoA <=> CoA + 3-Oxododecanoyl-CoA (R04742, EC 2.3.1.16). Catalysed by acetyl-CoA acyltransferase: fadI, fadA.
Step 13: Decanoyl-CoA => trans-Dec-2-enoyl-CoA. Decanoyl-CoA + FAD <=> trans-Dec-2-enoyl-CoA + FADH2 (R04754, EC 1.3.99.-). Catalysed by acyl-CoA dehydrogenase: HEC60_22260.
Step 14: trans-Dec-2-enoyl-CoA <=> (S)-Hydroxydecanoyl-CoA. (S)-Hydroxydecanoyl-CoA <=> trans-Dec-2-enoyl-CoA + H2O (R04744, EC 4.2.1.17). Catalysed by enoyl-CoA hydratase: HEC60_05165; 3-hydroxyacyl-CoA dehydrogenase / enoyl-CoA hydratase / 3-hydroxybutyryl-CoA epimerase: fadJ; 3-hydroxyacyl-CoA dehydrogenase / enoyl-CoA hydratase / 3-hydroxybutyryl-CoA epimerase / enoyl-CoA isomerase: fadB.
Step 15: (S)-Hydroxydecanoyl-CoA <=> 3-Oxodecanoyl-CoA. Reaction R04743. No gene is listed for this step.
Step 16: 3-Oxodecanoyl-CoA <=> Octanoyl-CoA + Acetyl-CoA. Octanoyl-CoA + Acetyl-CoA <=> CoA + 3-Oxodecanoyl-CoA (R03778, EC 2.3.1.16). Catalysed by acetyl-CoA acyltransferase: fadI, fadA.
Step 17: Octanoyl-CoA => trans-Oct-2-enoyl-CoA. Octanoyl-CoA + FAD <=> trans-Oct-2-enoyl-CoA + FADH2 (R03777, EC 1.3.99.-). Catalysed by acyl-CoA dehydrogenase: HEC60_22260.
Step 18: trans-Oct-2-enoyl-CoA <=> (S)-3-Hydroxyoctanoyl-CoA. (S)-3-Hydroxyoctanoyl-CoA <=> trans-Oct-2-enoyl-CoA + H2O (R04746, EC 4.2.1.17). Catalysed by enoyl-CoA hydratase: HEC60_05165; 3-hydroxyacyl-CoA dehydrogenase / enoyl-CoA hydratase / 3-hydroxybutyryl-CoA epimerase: fadJ; 3-hydroxyacyl-CoA dehydrogenase / enoyl-CoA hydratase / 3-hydroxybutyryl-CoA epimerase / enoyl-CoA isomerase: fadB.
Step 19: (S)-3-Hydroxyoctanoyl-CoA <=> 3-Oxooctanoyl-CoA. (S)-3-Hydroxyoctanoyl-CoA + NAD+ <=> 3-Oxooctanoyl-CoA + NADH + H+ (R04745, EC 1.1.1.35). Catalysed by 3-hydroxyacyl-CoA dehydrogenase / enoyl-CoA hydratase / 3-hydroxybutyryl-CoA epimerase: fadJ; 3-hydroxyacyl-CoA dehydrogenase / enoyl-CoA hydratase / 3-hydroxybutyryl-CoA epimerase / enoyl-CoA isomerase: fadB.
Step 20: 3-Oxooctanoyl-CoA <=> Hexanoyl-CoA + Acetyl-CoA. Hexanoyl-CoA + Acetyl-CoA <=> CoA + 3-Oxooctanoyl-CoA (R04747, EC 2.3.1.16). Catalysed by acetyl-CoA acyltransferase: fadI, fadA.
Step 21: Hexanoyl-CoA => trans-Hex-2-enoyl-CoA. Hexanoyl-CoA + FAD <=> trans-Hex-2-enoyl-CoA + FADH2 (R04751, EC 1.3.99.-). Catalysed by acyl-CoA dehydrogenase: HEC60_22260.
Step 22: trans-Hex-2-enoyl-CoA <=> (S)-Hydroxyhexanoyl-CoA. (S)-Hydroxyhexanoyl-CoA <=> trans-Hex-2-enoyl-CoA + H2O (R04749, EC 4.2.1.17). Catalysed by enoyl-CoA hydratase: HEC60_05165; 3-hydroxyacyl-CoA dehydrogenase / enoyl-CoA hydratase / 3-hydroxybutyryl-CoA epimerase: fadJ; 3-hydroxyacyl-CoA dehydrogenase / enoyl-CoA hydratase / 3-hydroxybutyryl-CoA epimerase / enoyl-CoA isomerase: fadB.
Step 23: (S)-Hydroxyhexanoyl-CoA <=> 3-Oxohexanoyl-CoA. (S)-Hydroxyhexanoyl-CoA + NAD+ <=> 3-Oxohexanoyl-CoA + NADH + H+ (R04748, EC 1.1.1.35). Catalysed by 3-hydroxyacyl-CoA dehydrogenase / enoyl-CoA hydratase / 3-hydroxybutyryl-CoA epimerase: fadJ; 3-hydroxyacyl-CoA dehydrogenase / enoyl-CoA hydratase / 3-hydroxybutyryl-CoA epimerase / enoyl-CoA isomerase: fadB.
Step 24: 3-Oxohexanoyl-CoA <=> Butanoyl-CoA + Acetyl-CoA. Acetyl-CoA + Butanoyl-CoA <=> CoA + 3-Oxohexanoyl-CoA (R01177, EC 2.3.1.16, 2.3.1.9). Catalysed by acetyl-CoA C-acetyltransferase: HEC60_13825; acetyl-CoA acyltransferase: fadI, fadA.
Step 25: Butanoyl-CoA => Crotonoyl-CoA. Butanoyl-CoA + FAD <=> FADH2 + Crotonoyl-CoA (R01175, EC 1.3.99.-). Catalysed by acyl-CoA dehydrogenase: HEC60_22260.
Step 26: Crotonoyl-CoA <=> (S)-3-Hydroxybutanoyl-CoA. (S)-3-Hydroxybutanoyl-CoA <=> Crotonoyl-CoA + H2O (R03026, EC 4.2.1.17). Catalysed by enoyl-CoA hydratase: HEC60_05165; 3-hydroxyacyl-CoA dehydrogenase / enoyl-CoA hydratase / 3-hydroxybutyryl-CoA epimerase: fadJ; 3-hydroxyacyl-CoA dehydrogenase / enoyl-CoA hydratase / 3-hydroxybutyryl-CoA epimerase / enoyl-CoA isomerase: fadB.
Step 27: (S)-3-Hydroxybutanoyl-CoA <=> Acetoacetyl-CoA. (S)-3-Hydroxybutanoyl-CoA + NAD+ <=> Acetoacetyl-CoA + NADH + H+ (R01975, EC 1.1.1.35). Catalysed by 3-hydroxyacyl-CoA dehydrogenase / enoyl-CoA hydratase / 3-hydroxybutyryl-CoA epimerase: fadJ; 3-hydroxyacyl-CoA dehydrogenase / enoyl-CoA hydratase / 3-hydroxybutyryl-CoA epimerase / enoyl-CoA isomerase: fadB.
Step 28: Acetoacetyl-CoA <=> Acetyl-CoA. 2 Acetyl-CoA <=> CoA + Acetoacetyl-CoA (R00238, EC 2.3.1.16, 2.3.1.9). Catalysed by acetyl-CoA C-acetyltransferase: HEC60_13825; acetyl-CoA acyltransferase: fadI, fadA.

## Further reactions
- Hexadecanoic acid <=> Palmitoyl-CoA. ATP + Hexadecanoic acid + CoA <=> AMP + Palmitoyl-CoA + Diphosphate (R01280, EC 6.2.1.3). Catalysed by long-chain-fatty-acid---CoA ligase: fadD (HEC60_04575).
- (S)-3-Hydroxybutanoyl-CoA <=> (R)-3-Hydroxybutanoyl-CoA (R03276, EC 5.1.2.3). Catalysed by 3-hydroxyacyl-CoA dehydrogenase / enoyl-CoA hydratase / 3-hydroxybutyryl-CoA epimerase: fadJ; 3-hydroxyacyl-CoA dehydrogenase / enoyl-CoA hydratase / 3-hydroxybutyryl-CoA epimerase / enoyl-CoA isomerase: fadB.
- Acyl-carrier protein + Long-chain fatty acid <=> Long-chain acyl-[acyl-carrier protein]. ATP + Long-chain fatty acid + Acyl-carrier protein <=> AMP + Diphosphate + Long-chain acyl-[acyl-carrier protein] (R01406, EC 6.2.1.20). Catalysed by acyl-[acyl-carrier-protein]-phospholipid O-acyltransferase / long-chain-fatty-acid--[acyl-carrier-protein] ligase: aas (HEC60_13775).
- cis,cis-3,6-Dodecadienoyl-CoA <=> trans,cis-Lauro-2,6-dienoyl-CoA (R04756, EC 5.3.3.8). Catalysed by 3-hydroxyacyl-CoA dehydrogenase / enoyl-CoA hydratase / 3-hydroxybutyryl-CoA epimerase / enoyl-CoA isomerase: fadB.
- Primary alcohol <=> Aldehyde. Primary alcohol + NAD+ <=> Aldehyde + NADH + H+ (R00623, EC 1.1.1.1). Catalysed by S-(hydroxymethyl)glutathione dehydrogenase / alcohol dehydrogenase: HEC60_05300; acetaldehyde dehydrogenase / alcohol dehydrogenase: adhE (HEC60_07060); alcohol dehydrogenase: yiaY (HEC60_17225), fucO (HEC60_18280).
- Oxidized rubredoxin => Reduced rubredoxin. 2 Reduced rubredoxin + NAD+ + H+ <=> 2 Oxidized rubredoxin + NADH (R02000, EC 1.18.1.3). Catalysed by 3-phenylpropionate/trans-cinnamate dioxygenase ferredoxin reductase component: HEC60_14205.

This pathway is Fatty acid degradation - Yokenella regensburgei.
KEGG pathway yre00071
Class: Metabolism > Lipid metabolism

## Modules complete in this genome
- beta-Oxidation, acyl-CoA synthesis (M00086)
- beta-Oxidation (M00087)
